A KEGG organism pathway
Organism: Sphingomonas alpina (Prokaryotes > Bacteria > Alphaproteobacteria > Sphingomonas)
Derived from the reference map by orthology, which does not show that the pathway is active here.

## Genes
* secY (H3Z74_14250): preprotein translocase subunit SecY [K03076]
* secE (H3Z74_04555): preprotein translocase subunit SecE [K03073]
* secD (H3Z74_01400): protein translocase subunit SecD [K03072]
* secF (H3Z74_01395): protein translocase subunit SecF [K03074]
* yajC (H3Z74_01405): preprotein translocase subunit YajC [K03210]
* yidC (H3Z74_12475): membrane protein insertase YidC [K03217]
* secA (H3Z74_07835): preprotein translocase subunit SecA [K03070; EC 7.4.2.8]
* secB (H3Z74_12540): protein-export chaperone SecB [K03071]
* ffh (H3Z74_07560): signal recognition particle protein [K03106; EC 3.6.5.4]
* ffs (H3Z74_07360): signal recognition particle sRNA small type [K01983]
* ftsY (H3Z74_07540): signal recognition particle-docking protein FtsY [K03110]
* H3Z74_04810: twin-arginine translocase TatA/TatE family subunit [K03116]
* tatB (H3Z74_04815): twin-arginine translocase subunit TatB [K03117]
* tatC (H3Z74_04820): twin-arginine translocase subunit TatC [K03118]
* lepB (H3Z74_01320): signal peptidase I [K03100; EC 3.4.21.89]
* lepB (H3Z74_19025): signal peptidase I [K03100; EC 3.4.21.89]
* lspA (H3Z74_15420): signal peptidase II [K03101; EC 3.4.23.36]

Name of this pathway: Protein export - Sphingomonas alpina
KEGG pathway spap03060
Class: Genetic Information Processing > Folding, sorting and degradation
